Organism: Saccharothrix ecbatanensis. Proteins placed by automatic annotation (unreviewed entries).

Other members. Genes: pafA (F4560_003790, A0A7W9HKL3), pup (F4560_003800, A0A7W9HKM7), prcA (F4560_003798, A0A7W9HKS6), prcB (F4560_003799, A0A7W9HKY9)

Pathway: proteasomal Pup-dependent pathway (protein degradation) in Saccharothrix ecbatanensis.
